# Carnitine O-palmitoyltransferase 2, mitochondrial (Cpt2, UniProt P52825)

Organism: Mus musculus
EC: 2.3.1.21

## Reactions catalysed
Palmityl-CoA + L-Carnitine <=> Coenzyme A + L-Palmitoylcarnitine
Palmityl-CoA + L-Carnitine <=> L-Palmitoylcarnitine + Coenzyme A
Dodecanoic acid + Coenzyme A => Lauroyl-CoA + L-Carnitine
Stearoyl-CoA + L-Carnitine <=> Stearoylcarnitine + Coenzyme A
4,8-Dimethylnonanoyl-CoA + L-Carnitine <=> 4,8 Dimethylnonanoyl carnitine + Coenzyme A